Organism: Fragaria vesca
Source: MapMan bin assignment (PLAZA 5.0)

Genes assigned to this bin (1):
- FvH4_2g13890

MapMan bin: Carbohydrate metabolism > gluconeogenesis > cytosolic fructose-1,6-bisphosphatase
Identifier: 3.10.3
Parent bin: Carbohydrate metabolism > gluconeogenesis
